1,6-anhydro-N-acetylmuramate degradation in Fischerella major NIES-592

Class: Amino-sugar metabolism. Proteins placed by automatic annotation (unreviewed entries).

Member: anhydro-N-acetylmuramic acid kinase (EC 2.7.1.170). Genes: anmK (NIES592_18785, A0A1U7GVU5)
  1,6-anhydro-N-acetyl-beta-muramate + ATP + H2O = N-acetyl-D-muramate 6-phosphate + ADP + H(+) [RHEA:24952]
